Mismatch repair - Pseudomonas alkylphenolica
KEGG pathway palk03430
Organism: Pseudomonas alkylphenolica (Prokaryotes > Bacteria > other Gammaproteobacteria > Pseudomonas)
The steps and any description are KEGG's general ones. This genome's genes are matched to them by orthology.
Class: Genetic Information Processing > Replication and repair

DNA mismatch repair (MMR) is a highly conserved biological pathway that plays a key role in maintaining genomic stability. MMR corrects DNA mismatches generated during DNA replication, thereby preventing mutations from becoming permanent in dividing cells. MMR also suppresses homologous recombination and was recently shown to play a role in DNA damage signaling. Defects in MMR are associated with genome-wide instability, predisposition to certain types of cancer including HNPCC, resistance to certain chemotherapeutic agents, and abnormalities in meiosis and sterility in mammalian systems. The Escherichia coli MMR pathway has been extensively studied and is well characterized. In E. coli, the mismatch-activated MutS-MutL-ATP complex licenses MutH to incise the nearest unmethylated GATC sequence. UvrD and an exonuclease generate a gap. This gap is filled by pol III and DNA ligase. The GATC sites are then methylated by Dam. Several human MMR proteins have been identified based on their homology to E. coli MMR proteins. These include human homologs of MutS and MutL. Although E. coli MutS and MutL proteins are homodimers, human MutS and MutL homologs are heterodimers. The role of hemimethylated dGATC sites as a signal for strand discrimination is not conserved from E. coli to human. Human MMR is presumed to be nick-directed in vivo, and is thought to discriminate daughter and template strands using a strand-specific nick.

Genes:
PSAKL28_40770: DNA mismatch repair protein MutS [K03555]
PSAKL28_47940: DNA mismatch repair protein [K03572]
PSAKL28_52200: DNA-dependent helicase II [K03657; EC 5.6.2.4]
PSAKL28_09850: exonuclease I [K01141; EC 3.1.11.1]
PSAKL28_42100: exodeoxyribonuclease VII large subunit [K03601; EC 3.1.11.6]
PSAKL28_05620: exodeoxyribonuclease VII small subunit [K03602; EC 3.1.11.6]
PSAKL28_41630: single-stranded-DNA-specific exonuclease RecJ [K07462; EC 3.1.-.-]
PSAKL28_05240: single-strand DNA-binding protein [K03111]
PSAKL28_30170: single-stranded DNA-binding protein [K03111]
PSAKL28_40950: DNA polymerase III subunit alpha [K02337; EC 2.7.7.7]
PSAKL28_00100: DNA polymerase III subunit beta [K02338; EC 2.7.7.7]
PSAKL28_36660: DNA polymerase III subunits gamma and tau [K02343; EC 2.7.7.7]
PSAKL28_06540: DNA polymerase III subunit delta [K02340; EC 2.7.7.7]
PSAKL28_14980: DNA polymerase III subunit delta' [K02341; EC 2.7.7.7]
PSAKL28_03870: DNA polymerase III subunit epsilon [K02342; EC 2.7.7.7]
PSAKL28_35540: DNA polymerase III subunit epsilon [K02342; EC 2.7.7.7]
PSAKL28_06820: DNA polymerase III subunit epsilon [K02342; EC 2.7.7.7]
PSAKL28_42630: DNA polymerase III subunit chi [K02339; EC 2.7.7.7]
PSAKL28_36680: NAD-dependent DNA ligase LigA [K01972; EC 6.5.1.2]
PSAKL28_48610: DNA ligase B [K01972; EC 6.5.1.2]
